Pantothenate and CoA biosynthesis - Olleya sp. Bg11-27
KEGG pathway oll00770
Organism: Olleya sp. Bg11-27 (Prokaryotes > Bacteria > Bacteroidota > Olleya)
The steps and any description are KEGG's general ones. This genome's genes are matched to them by orthology.
Class: Metabolism > Metabolism of cofactors and vitamins

Coenzyme A biosynthesis, pantothenate => CoA (module M00120, complete in this genome)
1. Pantothenate => D-4'-Phosphopantothenate. ATP + Pantothenate <=> ADP + D-4'-Phosphopantothenate (R03018, EC 2.7.1.33). Catalysed by type III pantothenate kinase: CW732_05720.
2. D-4'-Phosphopantothenate => (R)-4'-Phosphopantothenoyl-L-cysteine. CTP + D-4'-Phosphopantothenate + L-Cysteine <=> CMP + Diphosphate + (R)-4'-Phosphopantothenoyl-L-cysteine (R04231, EC 6.3.2.5). Catalysed by phosphopantothenoylcysteine decarboxylase / phosphopantothenate---cysteine ligase: coaBC (CW732_10400).
3. (R)-4'-Phosphopantothenoyl-L-cysteine => Pantetheine 4'-phosphate. (R)-4'-Phosphopantothenoyl-L-cysteine <=> Pantetheine 4'-phosphate + CO2 (R03269, EC 4.1.1.36). Catalysed by phosphopantothenoylcysteine decarboxylase / phosphopantothenate---cysteine ligase: coaBC.
4. Pantetheine 4'-phosphate <=> Dephospho-CoA. ATP + Pantetheine 4'-phosphate <=> Diphosphate + Dephospho-CoA (R03035, EC 2.7.7.3). Catalysed by pantetheine-phosphate adenylyltransferase: CW732_18935.
5. Dephospho-CoA => CoA. ATP + Dephospho-CoA <=> ADP + CoA (R00130, EC 2.7.1.24). Catalysed by dephospho-CoA kinase: CW732_10440.

Pantothenate biosynthesis, valine/L-aspartate => pantothenate (module M00119, partly present)
1. L-Valine <=> 3-Methyl-2-oxobutanoic acid. L-Valine + 2-Oxoglutarate <=> 3-Methyl-2-oxobutanoic acid + L-Glutamate (R01214, EC 2.6.1.42). Catalysed by branched-chain amino acid aminotransferase: CW732_09950, CW732_17335.
2. 3-Methyl-2-oxobutanoic acid => 2-Dehydropantoate. 5,10-Methylenetetrahydrofolate + 3-Methyl-2-oxobutanoic acid + H2O <=> Tetrahydrofolate + 2-Dehydropantoate (R01226, EC 2.1.2.11). Catalysed by 3-methyl-2-oxobutanoate hydroxymethyltransferase: panB (CW732_11360).
3. 2-Dehydropantoate <=> (R)-Pantoate. Reaction R02472. No gene is listed for this step.
4. New starting compound: L-Aspartate => beta-Alanine. L-Aspartate <=> beta-Alanine + CO2 (R00489, EC 4.1.1.11). Catalysed by aspartate 1-decarboxylase: CW732_01765.
5. (R)-Pantoate + beta-Alanine => Pantothenate. ATP + (R)-Pantoate + beta-Alanine <=> AMP + Diphosphate + Pantothenate (R02473, EC 6.3.2.1). Catalysed by pantoate--beta-alanine ligase: CW732_01770.

Further reactions
3-Aminopropanal => beta-Alanine. 3-Aminopropanal + NAD+ + H2O <=> beta-Alanine + NADH + H+ (R00904, EC 1.2.1.3). Catalysed by aldehyde dehydrogenase (NAD+): CW732_11345.
CoA + Apo-[acyl-carrier protein] => Acyl-carrier protein + Adenosine 3',5'-bisphosphate. CoA + Apo-[acyl-carrier protein] <=> Adenosine 3',5'-bisphosphate + Acyl-carrier protein (R01625, EC 2.7.8.-). Catalysed by 4'-phosphopantetheinyl transferase: CW732_04810.
Acyl-carrier protein => Pantetheine 4'-phosphate + Apo-[acyl-carrier protein]. Acyl-carrier protein + H2O <=> Pantetheine 4'-phosphate + Apo-[acyl-carrier protein] (R01623, EC 3.1.4.14). Catalysed by acyl carrier protein phosphodiesterase: CW732_15545.
Pyruvate => (S)-2-Acetolactate. (S)-2-Acetolactate + CO2 <=> 2 Pyruvate (R00226, EC 2.2.1.6). Catalysed by acetolactate synthase I/II/III large subunit: ilvB (CW732_02805); acetolactate synthase I/III small subunit: ilvN (CW732_02800).
(S)-2-Acetolactate => (R)-2,3-Dihydroxy-3-methylbutanoate. (R)-2,3-Dihydroxy-3-methylbutanoate + NADP+ <=> (S)-2-Acetolactate + NADPH + H+ (R04439, EC 1.1.1.86). Catalysed by ketol-acid reductoisomerase: CW732_02795.
(R)-2,3-Dihydroxy-3-methylbutanoate => 3-Methyl-2-oxobutanoic acid. (R)-2,3-Dihydroxy-3-methylbutanoate <=> 3-Methyl-2-oxobutanoic acid + H2O (R04441, EC 4.2.1.9). Catalysed by dihydroxy-acid dehydratase: ilvD (CW732_02810).
Pantetheine => Pantetheine 4'-phosphate. ATP + Pantetheine <=> ADP + Pantetheine 4'-phosphate (R02971, EC 2.7.1.33). Catalysed by type III pantothenate kinase: CW732_05720.
N-((R)-Pantothenoyl)-L-cysteine => (R)-4'-Phosphopantothenoyl-L-cysteine. ATP + N-((R)-Pantothenoyl)-L-cysteine <=> ADP + (R)-4'-Phosphopantothenoyl-L-cysteine (R04391, EC 2.7.1.33). Catalysed by type III pantothenate kinase: CW732_05720.

Modules complete in this genome
Valine/isoleucine biosynthesis, pyruvate => valine / 2-oxobutanoate => isoleucine (M00019)
Coenzyme A biosynthesis, pantothenate => CoA (M00120)
